Cell cycle organisation > organelle division > mitochondrion and peroxisome division > DRP3-recruiting factor (FIS1)
Vaccinium macrocarpon, MapMan bin assignment (PLAZA 5.0)

Identifier: 13.6.2.2
Parent bin: Cell cycle organisation > organelle division > mitochondrion and peroxisome division

Genes assigned to this bin (4):
- vmacro04016
- vmacro04017
- vmacro04018
- vmacro09032
